7,8-dihydroneopterin triphosphate biosynthesis in Acanthaster planci

Class: Cofactor biosynthesis. Proteins placed by automatic annotation (unreviewed entries).

Sub-pathway: 7,8-dihydroneopterin triphosphate from GTP
Step 1 of 1: GTP cyclohydrolase I (EC 3.5.4.16). Genes: LOC110980544 (A0A8B7YNK0)
  GTP + H2O = 7,8-dihydroneopterin 3'-triphosphate + formate + H(+) [RHEA:17473]
